chlorogenic acid biosynthesis I in Paragemmobacter aquarius
Subsystem of Gemmobacter-aquarius (paromita98/RECONSTRUCTION-OF-GENOME-SCALE-METABOLIC-MODEL), a genome-scale metabolic model of Paragemmobacter aquarius. It holds 6 reactions.

- ATP + CoA + 4-Coumarate → PPi + H+ + AMP + 4-Coumaroyl-CoA in the cytosol. 4-Coumarate:CoA ligase (AMP-forming) (EC 6.2.1.12), no gene assigned.
- ATP + CoA + Caffeate → PPi + H+ + AMP + Caffeoyl-CoA in the cytosol. Caffeate:CoA ligase (AMP-forming) (EC 6.2.1.12), no gene assigned.
- ATP + CoA + Ferulate → PPi + H+ + AMP + Feruloyl-CoA in the cytosol. Ferulate:CoA ligase (AMP-forming) (EC 6.2.1.34), no gene assigned.
- ATP + CoA + Sinapate → PPi + H+ + AMP + Sinapoyl-CoA in the cytosol. Sinapate:CoA ligase (AMP-forming) (EC 6.2.1.12), no gene assigned.
- ATP + CoA + (E)-Cinnamate → PPi + H+ + AMP + Cinnamoyl-CoA in the cytosol. trans-Cinnamate:CoA ligase (AMP-forming) (EC 6.2.1.12), no gene assigned.
- ATP + CoA + 5-Hydroxyferulate → PPi + AMP + 5-Hydroxyferuloyl-CoA in the cytosol. 4-coumarate:CoA ligase (AMP-forming) (EC 6.2.1.12), no gene assigned.